# Flagellar assembly - Coprobacter secundus subsp. similis
KEGG pathway copr02040
Organism: Coprobacter secundus subsp. similis (Prokaryotes > Bacteria > Bacteroidota > Coprobacter)
Derived from the reference map by orthology, which does not show that the pathway is active here.
Class: Cellular Processes > Cell motility

Genes:
* Cop2CBH44_10640: RNA polymerase sigma factor RpoD [K03086]
* Cop2CBH44_24460: RNA polymerase sigma-54 factor [K03092]
